Pathway: Chloroalkane and chloroalkene degradation - Gordonia sp. KTR9
KEGG pathway gor00625
Organism: Gordonia sp. KTR9 (Prokaryotes > Bacteria > Actinomycetota > Gordonia)
Genes are placed on KEGG's reference pathway by orthology. The organism may not use every step.
Class: Metabolism > Xenobiotics biodegradation and metabolism

## Reactions
- Formaldehyde => Formate. 2 Formaldehyde + H2O <=> Formate + Methanol (R00614, EC 1.2.98.1). Catalysed by formaldehyde dismutase / methanol dehydrogenase: KTR9_1872.
- Chloroacetaldehyde => Chloroacetic acid. Chloroacetaldehyde + NAD+ + H2O <=> Chloroacetic acid + NADH + H+ (R05286, EC 1.2.1.3). Catalysed by aldehyde dehydrogenase (NAD+): KTR9_0526, KTR9_0555, KTR9_0570, KTR9_0856, KTR9_1017, KTR9_1518, KTR9_2818, KTR9_2839, KTR9_2849, KTR9_3787, KTR9_4345.
- Chloroacetic acid => Glycolate. Chloroacetic acid + H2O <=> Glycolate + Hydrochloric acid (R05287, EC 3.8.1.2). Catalysed by 2-haloacid dehalogenase: KTR9_0403.
- trans-3-Chloro-2-propene-1-ol => trans-3-Chloroallyl aldehyde. trans-3-Chloro-2-propene-1-ol + NAD+ <=> trans-3-Chloroallyl aldehyde + NADH + H+ (R05233, EC 1.1.1.1). Catalysed by S-(hydroxymethyl)glutathione dehydrogenase / alcohol dehydrogenase: KTR9_3120; alcohol dehydrogenase, propanol-preferring: KTR9_2522, KTR9_4438.
- trans-3-Chloroallyl aldehyde => trans-3-Chloroacrylic acid. trans-3-Chloroallyl aldehyde + H2O <=> trans-3-Chloroacrylic acid + 2 H+ (R05237, EC 1.2.1.3). Catalysed by aldehyde dehydrogenase (NAD+): KTR9_0526, KTR9_0555, KTR9_0570, KTR9_0856, KTR9_1017, KTR9_1518, KTR9_2818, KTR9_2839, KTR9_2849, KTR9_3787, KTR9_4345.
- cis-3-Chloro-2-propene-1-ol => cis-3-Chloroallyl aldehyde. cis-3-Chloro-2-propene-1-ol + NAD+ <=> cis-3-Chloroallyl aldehyde + NADH + H+ (R05234, EC 1.1.1.1). Catalysed by S-(hydroxymethyl)glutathione dehydrogenase / alcohol dehydrogenase: KTR9_3120; alcohol dehydrogenase, propanol-preferring: KTR9_2522, KTR9_4438.
- cis-3-Chloroallyl aldehyde => cis-3-Chloroacrylic acid. cis-3-Chloroallyl aldehyde + H2O <=> cis-3-Chloroacrylic acid + 2 H+ (R05238, EC 1.2.1.3). Catalysed by aldehyde dehydrogenase (NAD+): KTR9_0526, KTR9_0555, KTR9_0570, KTR9_0856, KTR9_1017, KTR9_1518, KTR9_2818, KTR9_2839, KTR9_2849, KTR9_3787, KTR9_4345.
